One subsystem of 1802.11 (emmamglass/ProbioticsAndWomensHealth), a genome-scale metabolic model of Mycobacterium farcinogenes: 89 reactions and 159 genes.
The model file names no subsystems; reactions are grouped by the subsystem or pathway that their identifiers have in BiGG, VMH, KEGG or MetaCyc, so a group may be only a fragment of its pathway.
The model names genes by KEGG entries, such as pga:PGA1_c33620. These are probably homologs, not this organism's own genes.

- ATP → cAMP + PPi + H+ in the cytosol. Adenylate Cyclase, Nucleus (EC 4.6.1.1), encoded by pga:PGA1_c33620 or lch:Lcho_0045 or rhb:NY08_5217 or mft:XA26_44380 or mets:DK389_24730 or mrd:Mrad2831_5657 or msp:Mspyr1_25370 or lfs:HFV01_24045 or rpha:AMC79_CH02269 or asx:CDL62_04445 or myv:G155_21235 or mter:4434518_01034 or mvq:MYVA_2517 or oxy:HCG48_15465 or myv:G155_18840 or lej:ETW24_18910 or sok:D0B54_19505 or mft:XA26_35150 or emx:FKV68_21460 or msa:Mycsm_03915 or rhl:LPU83_pLPU83d0820 or lep:Lepto7376_3062 or myv:G155_29685 or aba:Acid345_2395 or fri:FraEuI1c_6737 or ter:Tery_3412 or dfe:Dfer_0962 or myv:G155_20770 or same:SAMCFNEI73_pA0217 or rlb:RLEG3_20435 or obg:Verru16b_00716 or bon:A361_28940 or sil:SPO3455 or fre:Franean1_6440 or mdx:BTO20_32415 or mmic:RN08_1798 or arp:NIES39_E02730 or myv:G155_27180 or bof:FQV39_14950 or mmae:MMARE11_29650 or myv:G155_14850 or hoh:Hoch_1901 or sfu:Sfum_0907 or moc:BB934_40155.
- H2O + cAMP → AMP + H+ in the cytosol. Adenosine 3',5'-Phosphate 5'-Nucleotidohydrolase, Nucleus (EC 3.1.4.17, 3.1.4.53), encoded by rfs:C1I64_15250 or nfa:NFA_6820 or fsy:FsymDg_3445.
- GTP → cGMP + PPi + H+ in the cytosol. Guanylate Cyclase, Nucleus (EC 4.6.1.1, 4.6.1.2), encoded by pga:PGA1_c33620 or lch:Lcho_0045 or rhb:NY08_5217 or mft:XA26_44380 or mets:DK389_24730 or mrd:Mrad2831_5657 or msp:Mspyr1_25370 or lfs:HFV01_24045 or rpha:AMC79_CH02269 or asx:CDL62_04445 or myv:G155_21235 or mter:4434518_01034 or mvq:MYVA_2517 or oxy:HCG48_15465 or myv:G155_18840 or lej:ETW24_18910 or sok:D0B54_19505 or mft:XA26_35150 or emx:FKV68_21460 or msa:Mycsm_03915 or rhl:LPU83_pLPU83d0820 or lep:Lepto7376_3062 or myv:G155_29685 or aba:Acid345_2395 or fri:FraEuI1c_6737 or ter:Tery_3412 or dfe:Dfer_0962 or myv:G155_20770 or same:SAMCFNEI73_pA0217 or rlb:RLEG3_20435 or obg:Verru16b_00716 or bon:A361_28940 or sil:SPO3455 or fre:Franean1_6440 or mdx:BTO20_32415 or mmic:RN08_1798 or arp:NIES39_E02730 or myv:G155_27180 or bof:FQV39_14950 or mmae:MMARE11_29650 or myv:G155_14850 or hoh:Hoch_1901 or sfu:Sfum_0907 or moc:BB934_40155.
- GDP + trdrd ⇌ dGDP + H2O + trdox in the cytosol. 2'-Deoxyguanosine 5'-diphosphate:oxidized-thioredoxin (EC 1.17.4.1), encoded by oat:OAN307_c37770 or mthn:4412656_04559 or mkr:MKOR_38700 or mft:XA26_22670 or hdf:AArcSl_1201 or pzi:CWO85_01355 or myv:G155_01420 or myv:G155_11110.
- ATP + dGDP ⇌ dGTP + ADP in the cytosol. Dgdp Phosphotransferase (EC 2.7.4.6), encoded by myv:G155_19610.
- H2O + dGTP → PPi + 2 H+ + dGMP in the cytosol. 2'-Deoxyguanosine 5'-triphosphate diphosphohydrolase (EC 3.6.1.-, 3.6.1.19), encoded by myv:G155_23905 or mft:XA26_43090 or gct:GC56T3_0826.
- dGMP + ATP + H+ ⇌ ADP + dGDP in the cytosol. Dgmp Phosphotransferase (EC 2.7.4.12, 2.7.4.8), encoded by plan:A1s21148_03735 or myv:G155_13900.
- Phosphoenolpyruvate + H+ + dGDP ⇌ Pyruvate + dGTP in the cytosol. dATP:pyruvate O2-phosphotransferase (EC 2.7.1.40), encoded by myv:G155_14770 or mlp:MLM_2537.
- GDP + Phosphoenolpyruvate + H+ ⇌ Pyruvate + GTP in the cytosol. GTP:pyruvate 2-O-phosphotransferase (EC 2.7.1.40), encoded by myv:G155_14770 or mlp:MLM_2537.
- Phosphoenolpyruvate + H+ + dADP ⇌ Pyruvate + dATP in the cytosol. dATP:pyruvate 2-O-phosphotransferase (EC 2.7.1.40), encoded by myv:G155_14770 or mlp:MLM_2537.
- ATP + dADP ⇌ dATP + ADP in the cytosol. Dadp Phosphotransferase (EC 2.7.4.6), encoded by myv:G155_19610.
- H2O + dGTP ⇌ Deoxyguanosine + H+ + Triphosphate in the cytosol. dGTP triphosphohydrolase (EC 3.1.5.1), encoded by myv:G155_19075.
- H2O + dGMP → Deoxyguanosine + Phosphate in the cytosol. 2'-Deoxyguanosine 5'-monophosphate phosphohydrolase (EC 3.1.3.5), encoded by ibu:IB211_02952c or bana:BARAN1_0251.
- ADP + trdrd ⇌ dADP + H2O + trdox in the cytosol. 2'-Deoxyadenosine 5'-diphosphate:oxidized-thioredoxin (EC 1.17.4.1), encoded by oat:OAN307_c37770 or mthn:4412656_04559 or mkr:MKOR_38700 or mft:XA26_22670 or hdf:AArcSl_1201 or pzi:CWO85_01355 or myv:G155_01420 or myv:G155_11110.
- ATP + H+ + dAMP ⇌ ADP + dADP in the cytosol. Atp:Damp Phosphotransferase (EC 2.7.4.11, 2.7.4.3), encoded by myv:G155_07415.
- APS + PPi → ATP + Sulfate in the cytosol. Sulfate Adenylyltransferase (EC 2.7.7.4), encoded by bra:BRADO1063 or myv:G155_21520 or bbt:BBta_6984 or cad:Curi_c25190 or brq:CIT40_27720 or maqu:Maq22A_c18930 or myv:G155_21515 or rpe:RPE_1761 or rpc:RPC_4017 or pcay:FRD00_13355.
- ATP + APS ⇌ 3-phosphoadenylylsulfate + ADP + H+ in the cytosol. Adenylylsulfate Kinase (EC 2.7.1.25), encoded by bra:BRADO1063 or bbt:BBta_6984 or cad:Curi_c25190 or brq:CIT40_27720 or myv:G155_21515 or rpe:RPE_1761 or rpc:RPC_4017 or pcay:FRD00_13355.
- IDP + ATP ⇌ ITP + ADP in the cytosol. ATP:IDP phosphotransferase (EC 2.7.4.6), encoded by myv:G155_19610.
- H2O + ITP → PPi + 2 H+ + IMP in the cytosol. Inosine 5'-triphosphate pyrophosphohydrolase (EC 3.6.1.-, 3.6.1.19, 3.6.1.8), encoded by myv:G155_23905 or mft:XA26_43090 or gct:GC56T3_0826.
- IMP + H2O + NAD ⇌ XMP + NADH + H+ in the cytosol. IMP dehydrogenase (EC 1.1.1.205), encoded by myv:G155_08150 or mft:XA26_16250 or cau:Caur_0616 or mft:XA26_33850 or dun:FDZ78_11350.
- H2O + XMP → Phosphate + Xanthosine in the cytosol. Xanthosine 5'-Phosphate Phosphohydrolase (EC 3.1.3.5), encoded by ibu:IB211_02952c or bana:BARAN1_0251.
- H2O + Xanthosine ⇌ D-Ribose + XAN in the cytosol. RXN0-363 (EC 3.2.2.1, 3.2.2.8), encoded by mft:XA26_16460.
- XAN + H2O + NAD ⇌ Urate + NADH + H+ in the cytosol. Xanthine Dehydrogenase (EC 1.1.1.204, 1.17.1.4), encoded by myv:G155_18760 or myv:G155_18755 or myv:G155_03405 or myv:G155_03400 or mft:XA26_38300 or myv:G155_03410 or amq:AMETH_3082 or sxi:SXIM_02180.
- NADH + O2 + H+ + Urate → 5-Hydroxyisourate + H2O + NAD in the cytosol. Urate,Nadh:Oxygen Oxidoreductase (5-Hydroxyisourate Forming) (EC 1.14.13.113), encoded by kgy:EHF36_08190 or myv:G155_23760 or age:AA314_04118.
- HYXN + H2O + NAD ⇌ NADH + H+ + XAN in the cytosol. Hypoxanthine:Nad+ Oxidoreductase (EC 1.17.1.4), encoded by myv:G155_18760 or myv:G155_18755 or myv:G155_03405 or myv:G155_03400 or mft:XA26_38300 or myv:G155_03410 or amq:AMETH_3082 or sxi:SXIM_02180.
- XAN + Ribose 1-phosphate → Xanthosine + Phosphate in the cytosol. Xanthosine:Orthophosphate Ribosyltransferase (EC 2.4.2.-, 2.4.2.1), encoded by myv:G155_25230 or mft:XA26_17790.
- PRPP + XAN → PPi + H+ + XMP in the cytosol. Xmp:Pyrophosphate Phosphoribosyltransferase (EC 2.4.2.22, 2.4.2.8), encoded by myv:G155_26955.
- ATP + NH3 + XMP → PPi + AMP + 3 H+ + GMP in the cytosol. Gmp Synthetase (EC 6.3.4.1, 6.3.5.2), encoded by myv:G155_08210 or fre:Franean1_2398.
- ATP + H+ + GMP ⇌ ADP + GDP in the cytosol. Guanylate Kinase (EC 2.7.4.8), encoded by plan:A1s21148_03735 or myv:G155_13900.
- H2O + GMP ⇌ Phosphate + Guanosine in the cytosol. 5'-AMP nucleotidase (EC 3.1.3.5), encoded by ibu:IB211_02952c or bana:BARAN1_0251.
- H2O + Guanosine ⇌ Guanine + beta-D-Ribofuranose in the cytosol. Guanosine ribohydrolase (EC 3.2.2.1), encoded by mft:XA26_16460.
- Guanine + H2O + H+ → NH3 + XAN in the cytosol. Guanine Deaminase (EC 3.5.4.3), encoded by bse:Bsel_0248.
- Guanine + Ribose 1-phosphate → Guanosine + Phosphate in the cytosol. Purine Nucleoside Phosphorylase (EC 2.4.2.1, 2.4.2.15), encoded by myv:G155_25230 or mft:XA26_17790.
- PRPP + Guanine → PPi + H+ + GMP in the cytosol. Diphosphate 5-Phospho-Alpha-D-Ribosyltransferase (EC 2.4.2.22, 2.4.2.7, 2.4.2.8), encoded by syf:Synpcc7942_2454 or myv:G155_13495 or myv:G155_26955.
- Guanine + deoxyribose-1-phosphate → Phosphate + Deoxyguanosine in the cytosol. Deoxyguanosine:orthophosphate ribosyltransferase (EC 2.4.2.1, 2.4.2.4), encoded by mft:XA26_17790.
- H2O + Inosine ⇌ HYXN + beta-D-Ribofuranose in the cytosol. Inosinase (EC 3.2.2.1, 3.2.2.2), encoded by mft:XA26_16460.
- HYXN + Ribose 1-phosphate → Phosphate + Inosine in the cytosol. Inosine:Phosphate Alpha-D-Ribosyltransferase (EC 2.4.2.1, 2.4.2.15), encoded by myv:G155_25230 or mft:XA26_17790.
- Adenosine + H2O + H+ ⇌ Inosine + NH3 in the cytosol. Adenosine Deaminase (EC 3.5.4.4), encoded by mft:XA26_17660.
- H2O + IMP ⇌ Phosphate + Inosine in the cytosol. 5'-AMP nucleotidase (EC 3.1.3.5, 3.1.3.99), encoded by ibu:IB211_02952c or bana:BARAN1_0251.
- PRPP + HYXN → PPi + H+ + IMP in the cytosol. Hypoxanthine Phosphoribosyltransferase (EC 2.4.2.8), encoded by myv:G155_26955.
- GTP + L-Aspartate + IMP → Phosphate + GDP + 2 H+ + Adenylosuccinate in the cytosol. ADENYLOSUCCINATE-SYNTHASE-RXN (EC 6.3.4.4), encoded by myv:G155_03825.
- Adenylosuccinate ⇌ AMP + Fumarate in the cytosol. 6-N-(1,2-dicarboxyethyl)AMP AMP-lyase (EC 4.3.2.2), encoded by mft:XA26_10070.
- SAICAR ⇌ Fumarate + AICAR in the cytosol. 6-N-(1,2-Dicarboxyethyl)Amp Amp-Lyase (EC 4.3.2.2), encoded by mft:XA26_10070.
- AICAR + 10-Formyltetrahydrofolate ⇌ FAICAR + Tetrahydrofolate in the cytosol. 10-Formyltetrahydrofolate:5'-phosphoribosyl-5-amino-4- (EC 2.1.2.3), encoded by myv:G155_24440.
- 10-Formyltetrahydrofolate + GAR ⇌ H+ + Tetrahydrofolate + N-Formyl-GAR in the cytosol. Phosphoribosylglycinamide Formyltransferase (EC 2.1.2.2), encoded by myv:G155_24445 or emv:HQR01_02495 or spha:D3Y57_18380 or mft:XA26_07270.
- H2O + ATP + L-Glutamine + N-Formyl-GAR → 5'-Phosphoribosylformylglycinamidine + ADP + Phosphate + L-Glutamate + H+ in the cytosol. Phosphoribosylformylglycinamidine Synthase (EC 6.3.5.3), encoded by opr:Ocepr_0685 or taci:TDSAC_1210 or hco:LOKO_01542.
- ATP + 5'-Phosphoribosylformylglycinamidine ⇌ ADP + Phosphate + H+ + AIR in the cytosol. Phosphoribosylformylglycinamidine Cyclo-Ligase (EC 6.3.3.1), encoded by myv:G155_05380.
- AIR + ATP + H2CO3 → 5-phosphoribosyl-5-carboxyaminoimidazole + ADP + Phosphate + 2 H+ in the cytosol. 5-Amino-1-(5-Phospho-D-Ribosyl)Imidazole:Carbon-Dioxide Ligase (Adp-Forming) (EC 6.3.4.18), encoded by mft:XA26_18550.
- 5'-Phosphoribosyl-4-carboxy-5-aminoimidazole + H+ ⇌ CO2 + AIR in the cytosol. 1-(5-Phospho-D-ribosyl)-5-amino-4-imidazolecarboxylate carboxy-lyase (EC 4.1.1.21), no gene assigned.
- FAICAR → H2O + IMP in the cytosol. IMP 1,2-hydrolase (decyclizing) (EC 2.1.2.3, 3.5.4.10), encoded by myv:G155_24440.
- HYXN + deoxyribose-1-phosphate → Phosphate + Deoxyinosine in the cytosol. Deoxyinosine:orthophosphate ribosyltransferase (EC 2.4.2.1, 2.4.2.4), encoded by mft:XA26_17790.
- Deoxyadenosine + H2O + H+ ⇌ Deoxyinosine + NH3 in the cytosol. Deoxyadenosine Aminohydrolase (EC 3.5.4.4), encoded by mft:XA26_17660.
- H2O + Adenosine ⇌ Adenine + beta-D-Ribofuranose in the cytosol. N-Ribosyladenine Ribohydrolase (EC 3.2.2.1, 3.2.2.7), encoded by mft:XA26_16460.
- Phosphate + Adenosine ⇌ Adenine + Ribose 1-phosphate in the cytosol. Purine Nucleoside Phosphorylase (EC 2.4.2.1), encoded by myv:G155_25230 or mft:XA26_17790.
- PRPP + Adenine → PPi + AMP + H+ in the cytosol. ADENPRIBOSYLTRAN-RXN (EC 2.4.2.7, 2.4.2.8), encoded by syf:Synpcc7942_2454 or myv:G155_13495 or myv:G155_26955.
- Adenine + deoxyribose-1-phosphate → Phosphate + Deoxyadenosine in the cytosol. Deoxyadenosine:orthophosphate ribosyltransferase (EC 2.4.2.1), encoded by mft:XA26_17790.
- H2O + AMP ⇌ alpha-D-Ribose 5-phosphate + Adenine in the cytosol. Amp Phosphoribohydrolase (EC 3.2.2.4), encoded by pala:CO695_08310.
- H2O + ATP + L-Glutamine + XMP → PPi + AMP + L-Glutamate + 3 H+ + GMP in the cytosol. GMP synthase (EC 6.3.5.2), encoded by myv:G155_08210 or fre:Franean1_2398.
- →. ATP:ADP phosphatransferase, encoded by myv:G155_19610. Closed in the default model.
- ATP + GDP ⇌ ADP + GTP in the cytosol. Gdp Phosphotransferase (EC 2.7.4.6), encoded by myv:G155_19610.
- dIDP + ATP ⇌ dITP + ADP in the cytosol. Atp:Didp Phosphotransferase (EC 2.7.4.6), encoded by myv:G155_19610.
- H2O + dITP → dIMP + PPi + 2 H+ in the cytosol. 2'-Deoxyinosine-5'-triphosphate pyrophosphohydrolase (EC 3.6.1.-, 3.6.1.19), encoded by myv:G155_23905 or mft:XA26_43090 or gct:GC56T3_0826.
- 5'-Phosphoribosyl-4-carboxy-5-aminoimidazole + ATP + L-Aspartate → SAICAR + ADP + Phosphate + 2 H+ in the cytosol. Phosphoribosylaminoimidazole-Succinocarboxamide Synthetase (EC 6.3.2.6), encoded by pra:PALO_01055 or myv:G155_05245.
- H2O + ATP → ADP + Phosphate + H+ in the cytosol. 3.6.4.9-RXN (EC 3.6.1.15, 3.6.1.3, 3.6.1.5), encoded by abu:Abu_0480 or saf:SULAZ_1426 or mft:XA26_40940 or nga:Ngar_c22130 or adn:Alide_2750 or mag:amb1807 or myv:G155_28940 or mft:XA26_44320 or tbh:Tbon_13210 or azc:AZC_4294 or coh:EAV92_14570 or euz:DVS28_a2496 or bfd:NCTC4823_02889 or scu:SCE1572_46935 or rub:GBA63_18945 or mana:MAMMFC1_02834 or aaxa:NCTC10138_00241.
- ATP + GTP ⇌ AMP + 2 H+ + Guanosine 5'-triphosphate,3'-diphosphate in the cytosol. Gtp Diphosphokinase (EC 2.7.6.5), encoded by teh:GKE56_13260 or mft:XA26_27930.
- Guanosine 5'-triphosphate,3'-diphosphate + H2O → Guanosine 3',5'-bis(diphosphate) + Phosphate + H+ in the cytosol. Guanosine-5'-Triphosphate,3'-Diphosphate Pyrophosphatase (EC 3.6.1.11, 3.6.1.40), encoded by myv:G155_23860 or myv:G155_25715 or ckp:ckrop_0553.
- H2O + Guanosine 3',5'-bis(diphosphate) → PPi + GDP in the cytosol. Guanosine-3',5'-bis(diphosphate) 3'-pyrophosphohydrolase (EC 3.1.7.2), encoded by mft:XA26_27930.
- 5'-Phosphoribosyl-4-carboxy-5-aminoimidazole → 5-phosphoribosyl-5-carboxyaminoimidazole + H+ in the cytosol. 5-carboxyamino-1-(5-phospho-D-ribosyl)imidazole carboxymutase (EC 5.4.99.18), encoded by mdx:BTO20_26090.
- ATP + APS → AppppA + Sulfate + H+ in the cytosol. APS:ATP adenylyltransferase (EC 2.7.7.53), encoded by acto:C3V41_07755 or myv:G155_13335 or cef:CE0265 or apb:SAR116_1362.
- H2O + AppppA ⇌ ATP + AMP + H+ in the cytosol. P1,P4-Bis(5'-Adenosyl)-Tetraphosphate Adenylohydrolase (EC 3.6.1.17, 3.6.1.61), encoded by tco:Theco_2395 or dpd:Deipe_3189.
- ATP + ADP → Phosphate + H+ + AppppA in the cytosol. ADP:ATP adenylyltransferase (EC 2.7.7.53), encoded by acto:C3V41_07755 or myv:G155_13335 or cef:CE0265 or apb:SAR116_1362.
- 2',3'-Cyclic GMP + H2O ⇌ Gp + H+ in the cytosol. 2',3'-Cyclic GMP 3'-nucleotidohydrolase (EC 3.1.4.16), encoded by ibu:IB211_02952c.
- H2O + Gp → Phosphate + Guanosine in the cytosol. 3'-nucleotidase (GMP) (EC 3.1.3.6), encoded by ibu:IB211_02952c.
- 2',3'-Cyclic AMP + H2O ⇌ 3'-AMP + H+ in the cytosol. 2',3'-Cyclic AMP 3'-nucleotidohydrolase (EC 3.1.4.16), encoded by ibu:IB211_02952c.
- H2O + 3'-AMP → Phosphate + Adenosine in the cytosol. 3'-Adenosine monophosphate phosphohydrolase (EC 3.1.3.6), encoded by ibu:IB211_02952c.
- ATP + Adenosine → ADP + AMP + H+ in the cytosol. ADENOSINE-KINASE-RXN (EC 2.7.1.20, 2.7.1.74), encoded by mft:XA26_37210.
- H2O + AMP → Phosphate + Adenosine in the cytosol. 5'-Nucleotidase (EC 3.1.3.5), encoded by ibu:IB211_02952c or bana:BARAN1_0251.
- dAMP + H2O → Phosphate + Deoxyadenosine in the cytosol. 2'-Deoxyadenosine 5'-monophosphate phosphohydrolase (EC 3.1.3.5), encoded by ibu:IB211_02952c or bana:BARAN1_0251.
- (S)-(+)-allantoin + H2O → Allantoate + H+ in the cytosol. Allantoinase (EC 3.5.2.5), encoded by myv:G155_15520 or ahm:TL08_08620.
- XTP + H2O → PPi + 2 H+ + XMP in the cytosol. XTP pyrophosphohydrolase (EC 3.6.1.-, 3.6.1.19, 3.6.1.66), encoded by myv:G155_23905 or mft:XA26_43090 or gct:GC56T3_0826.
- H2O + GTP → PPi + 2 H+ + GMP in the cytosol. GTP diphosphohydrolase (diphosphate-forming) (EC 3.6.1.19, 3.6.1.8), encoded by myv:G155_23905 or mft:XA26_43090 or gct:GC56T3_0826.
- ADPribose + H2O → AMP + 2 H+ + ribose-5-phosphate in the cytosol. Adp-Ribose Pyrophosphatase (EC 3.6.1.-, 3.6.1.13, 3.6.1.21), encoded by afs:AFR_06565 or mta:Moth_1504 or cry:B7495_17085.
- 5-Amino-4-imidazolecarboxyamide + PRPP → AICAR + PPi + H+ in the cytosol. 1-(5'-Phosphoribosyl)-5-Amino-4-Imidazolecarboxamide:Pyrophosphate Phosphoribosyltransferase (EC 2.4.2.7), encoded by syf:Synpcc7942_2454 or myv:G155_13495.
- H2O + L-Glutamine + PRPP → PPi + L-Glutamate + H+ + 5-Phosphoribosylamine in the cytosol. Glutamine Ribosylpyrophosphate 5-Phosphate Amidotransferase (EC 2.4.2.14), encoded by myv:G155_05375.
- 5-Phosphoribosylamine + ATP + Glycine → ADP + Phosphate + H+ + GAR in the cytosol. Phosphoribosylglycinamide Synthetase (EC 6.3.4.13), encoded by mft:XA26_10020 or mtw:CQW49_04980.
- ATP + AMP + H+ ⇌ 2 ADP in the cytosol. Adenylokinase (EC 2.7.4.3), encoded by myv:G155_07415.
- 5-Hydroxy-2-oxo-4-ureido-2,5-dihydro-1H-imidazole-5-carboxylate + H+ → CO2 + Allantoin in the cytosol. Allantoin Synthetase (EC 4.1.1.-), encoded by mft:XA26_54630.
- Allantoin ⇌ (R)-Allantoin in the cytosol. (S)(+)-Allantoin racemase (EC 5.1.99.3), encoded by mft:XA26_31830.
- Ureidoglycine + H2O → Ureidoglycolate + NH3 in the cytosol. Ureidoglycine Aminohydrolase (EC 3.5.3.-, 3.5.3.26), encoded by myv:G155_15535.

Genes: myv:G155_08150, mft:XA26_16250, cau:Caur_0616, mft:XA26_33850, dun:FDZ78_11350, pga:PGA1_c33620, lch:Lcho_0045, rhb:NY08_5217, mft:XA26_44380, mets:DK389_24730, mrd:Mrad2831_5657, msp:Mspyr1_25370, lfs:HFV01_24045, rpha:AMC79_CH02269, asx:CDL62_04445, myv:G155_21235, mter:4434518_01034, mvq:MYVA_2517, oxy:HCG48_15465, myv:G155_18840, lej:ETW24_18910, sok:D0B54_19505, mft:XA26_35150, emx:FKV68_21460, msa:Mycsm_03915, rhl:LPU83_pLPU83d0820, lep:Lepto7376_3062, myv:G155_29685, aba:Acid345_2395, fri:FraEuI1c_6737, ter:Tery_3412, dfe:Dfer_0962, myv:G155_20770, same:SAMCFNEI73_pA0217, rlb:RLEG3_20435, obg:Verru16b_00716, bon:A361_28940, sil:SPO3455, fre:Franean1_6440, mdx:BTO20_32415, mmic:RN08_1798, arp:NIES39_E02730, myv:G155_27180, bof:FQV39_14950, mmae:MMARE11_29650, myv:G155_14850, hoh:Hoch_1901, sfu:Sfum_0907, moc:BB934_40155, rfs:C1I64_15250, nfa:NFA_6820, fsy:FsymDg_3445, oat:OAN307_c37770, mthn:4412656_04559, mkr:MKOR_38700, mft:XA26_22670, hdf:AArcSl_1201, pzi:CWO85_01355, myv:G155_01420, myv:G155_11110, myv:G155_24445, emv:HQR01_02495, spha:D3Y57_18380, mft:XA26_07270, bra:BRADO1063, myv:G155_21520, bbt:BBta_6984, cad:Curi_c25190, brq:CIT40_27720, maqu:Maq22A_c18930, myv:G155_21515, rpe:RPE_1761, rpc:RPC_4017, pcay:FRD00_13355, mft:XA26_17660, myv:G155_19610, myv:G155_23860, myv:G155_25715, ckp:ckrop_0553, pra:PALO_01055, myv:G155_05245, abu:Abu_0480, saf:SULAZ_1426, mft:XA26_40940, nga:Ngar_c22130, adn:Alide_2750, mag:amb1807, myv:G155_28940, mft:XA26_44320, tbh:Tbon_13210, azc:AZC_4294, coh:EAV92_14570, euz:DVS28_a2496, bfd:NCTC4823_02889, scu:SCE1572_46935, rub:GBA63_18945, mana:MAMMFC1_02834, aaxa:NCTC10138_00241, myv:G155_18760, myv:G155_18755, myv:G155_03405, myv:G155_03400, mft:XA26_38300, myv:G155_03410, amq:AMETH_3082, sxi:SXIM_02180, mft:XA26_10020, mtw:CQW49_04980, bse:Bsel_0248, myv:G155_24440, teh:GKE56_13260, mft:XA26_27930, mdx:BTO20_26090, acto:C3V41_07755, myv:G155_13335, cef:CE0265, apb:SAR116_1362, myv:G155_25230, mft:XA26_17790, kgy:EHF36_08190, myv:G155_23760, age:AA314_04118, plan:A1s21148_03735, myv:G155_13900, opr:Ocepr_0685, taci:TDSAC_1210, hco:LOKO_01542, ibu:IB211_02952c, bana:BARAN1_0251, mft:XA26_37210, myv:G155_15520, ahm:TL08_08620, myv:G155_08210, fre:Franean1_2398, myv:G155_23905, mft:XA26_43090, gct:GC56T3_0826, mft:XA26_31830, afs:AFR_06565, mta:Moth_1504, cry:B7495_17085, syf:Synpcc7942_2454, myv:G155_13495, myv:G155_26955, myv:G155_14770, mlp:MLM_2537, mft:XA26_18550, mft:XA26_16460, mft:XA26_10070, myv:G155_19075, myv:G155_05375, myv:G155_07415, tco:Theco_2395, dpd:Deipe_3189, mft:XA26_54630, myv:G155_15535, myv:G155_05380, myv:G155_03825, pala:CO695_08310

Subsystem: Purine metabolism